Galactose metabolism in Vreelandella glaciei

Class: Carbohydrate metabolism. Proteins placed by automatic annotation (unreviewed entries).

Member: UDP-glucose 4-epimerase (EC 5.1.3.2). Genes: galE (HZS80_11940, A0A7Z0RZ25)
  UDP-alpha-D-glucose = UDP-alpha-D-galactose [RHEA:22168]
